One subsystem of Roseitalea-porphyridii (paromita98/RECONSTRUCTION-OF-GENOME-SCALE-METABOLIC-MODEL), a genome-scale metabolic model of Roseitalea porphyridii: 25 reactions and 10 genes.

reaction | equation | compartment | EC | gene rule | PMID
D-Glucose-6-phosphate phosphohydrolase | H2O + D-glucose-6-phosphate -> Phosphate + D-Glucose | cytosol | 3.1.3.58, 3.1.3.9 | - | -
(S)-malate:NAD+ oxidoreductase | NAD + L-Malate <-> H+ + NADH + Oxaloacetate | cytosol | 1.1.1.37 | NZ_CP036532_1_59208_60149 | -
GTP:oxaloacetate carboxy-lyase (adding GTP;phosphoenolpyruvate-forming) | Oxaloacetate + GTP -> CO2 + Phosphoenolpyruvate + GDP | cytosol | 4.1.1.32 | - | -
2-phospho-D-glycerate hydro-lyase (phosphoenolpyruvate-forming) | 2-Phospho-D-glycerate <-> H2O + Phosphoenolpyruvate | cytosol | 4.2.1.11 | NZ_CP036532_1_1805867_1807093 | -
ITP:oxaloacetate carboxy-lyase (adding ITP; phosphoenolpyruvate-forming) | Oxaloacetate + ITP -> CO2 + Phosphoenolpyruvate + IDP | cytosol | 4.1.1.32 | - | -
Pyruvate:carbon-dioxide ligase (ADP-forming) | Pyruvate + ATP + H2CO3 -> Phosphate + H+ + ADP + Oxaloacetate | cytosol | 6.4.1.1 | NZ_CP036532_1_3469582_3473025 | -
D-Fructose-1,6-bisphosphate 1-phosphohydrolase | H2O + D-fructose-1,6-bisphosphate -> Phosphate + D-fructose-6-phosphate | cytosol | 3.1.3.11 | NZ_CP036532_1_2000403_1999471 | -
D-glucose-6-phosphate aldose-ketose-isomerase | D-glucose-6-phosphate <-> D-fructose-6-phosphate | cytosol | 5.3.1.9 | NZ_CP036532_1_778267_776726 | -
beta-D-Glucose 6-phosphate ketol-isomerase | beta-D-Glucose 6-phosphate <-> D-fructose-6-phosphate | cytosol | 5.3.1.9 | NZ_CP036532_1_778267_776726 | -
D-fructose-1,6-bisphosphate D-glyceraldehyde-3-phosphate-lyase (glycerone-phosphate-forming) | D-fructose-1,6-bisphosphate <-> Glycerone-phosphate + Glyceraldehyde3-phosphate | cytosol | 4.1.2.13, 4.1.2.7 | NZ_CP036532_1_2950601_2949609 | -
D-glyceraldehyde-3-phosphate aldose-ketose-isomerase | Glyceraldehyde3-phosphate <-> Glycerone-phosphate | cytosol | 5.3.1.1 | NZ_CP036532_1_1957552_1956806 | -
Sedoheptulose 1,7-bisphosphate D-glyceraldehyde-3-phosphate-lyase | Sedoheptulose 1,7-bisphosphate <-> Glycerone-phosphate + D-Erythrose4-phosphate | cytosol | 4.1.2.13, 4.1.2.7 | NZ_CP036532_1_2950601_2949609 | -
D-Fructose 1-phosphate D-glyceraldehyde-3-phosphate-lyase | D-fructose-1-phosphate <-> Glycerone-phosphate + D-Glyceraldehyde | cytosol | 4.1.2.13, 4.1.2.7 | NZ_CP036532_1_2950601_2949609 | -
beta-D-fructose-1,6-bisphosphate D-glyceraldehyde-3-phosphate-lyase (glycerone-phosphate-forming) | 1,6-di-O-phosphonato-beta-D-fructofuranose <-> Glycerone-phosphate + Glyceraldehyde3-phosphate | cytosol | 4.1.2.13, 4.1.2.7 | NZ_CP036532_1_2950601_2949609 | -
D-Glyceraldehyde-3-phosphate:NAD+ oxidoreductase(phosphorylating) | Phosphate + NAD + Glyceraldehyde3-phosphate <-> H+ + NADH + 1,3-Bisphospho-D-glycerate | cytosol | 1.2.1.12 | NZ_CP036532_1_2954053_2953058 | -
ATP:3-phospho-D-glycerate 1-phosphotransferase | 3-Phosphoglycerate + ATP <-> ADP + 1,3-Bisphospho-D-glycerate | cytosol | 2.7.2.3 | NZ_CP036532_1_2951948_2950764 | -
2,3-bisphospho-D-glycerate 2-phosphohydrolase | H2O + DPG -> Phosphate + 2 H+ + 3-Phosphoglycerate | cytosol | 5.4.2.11, 3.1.3.13 | NZ_CP036532_1_265936_265319 | -
2-Phospho-D-glycerate 2,3-phosphomutase | 2-Phospho-D-glycerate <-> 3-Phosphoglycerate | cytosol | 5.4.2.11, 3.1.3.13 | NZ_CP036532_1_265936_265319 | -
alpha-D-Glucose 6-phosphate ketol-isomerase | D-glucose-6-phosphate <-> beta-D-Glucose 6-phosphate | cytosol | 5.3.1.9 | NZ_CP036532_1_778267_776726 | -
D-Glucose-6-phosphate phosphohydrolase | H2O + beta-D-Glucose 6-phosphate -> Phosphate + beta-D-Glucose | cytosol | 3.1.3.58, 3.1.3.9 | - | -
3-Phospho-D-erythronate hydro-lyase | 3-Phospho-D-erythronate <-> H2O + Phosphoenol-4-deoxy-3-tetrulosonate | cytosol | 4.2.1.11 | NZ_CP036532_1_1805867_1807093 | -
alpha-D-Glucose 6-phosphate phosphohydrolase | H2O + 6-O-phosphonato-alpha-D-glucopyranose -> Phosphate + ALPHA-D-GLUCOSE | cytosol | 3.1.3.58, 3.1.3.9 | - | -
alpha-D-Glucose 6-phosphate ketol-isomerase | 6-O-phosphonato-alpha-D-glucopyranose <-> 6-O-phosphonato-beta-D-fructofuranose | cytosol | 5.3.1.9 | NZ_CP036532_1_778267_776726 | -
beta-D-Fructose 1,6-bisphosphate 1-phosphohydrolase | H2O + 1,6-di-O-phosphonato-beta-D-fructofuranose -> Phosphate + 6-O-phosphonato-beta-D-fructofuranose | cytosol | 3.1.3.11 | NZ_CP036532_1_2000403_1999471 | -
Fructose-bisphosphatase | H2O + 1,6-di-O-phosphonato-beta-D-fructofuranose -> Phosphate + D-fructose-6-phosphate | cytosol | 3.1.3.11 | NZ_CP036532_1_2000403_1999471 | -

Subsystem: gluconeogenesis III